Organism: Oryza sativa Japonica Group
Source: MapMan bin assignment (MapMan store resource 541)

Genes assigned to this bin (1):
- LOC_Os09g32430

MapMan bin: Cellular respiration > oxidative phosphorylation > NADH dehydrogenase complex > assembly > assembly factor (NDUFAF2)
Identifier: 2.4.1.5.3
Parent bin: Cellular respiration > oxidative phosphorylation > NADH dehydrogenase complex > assembly
